Nicotinate and nicotinamide metabolism in Staphylothermus marinus F1
Subsystem of KBase model GCF_000015945.1, a genome-scale metabolic model of Staphylothermus marinus F1. It holds 10 reactions and 7 genes.
The model file names no subsystems; reactions are grouped by the subsystem or pathway that their identifiers have in BiGG, VMH, KEGG or MetaCyc, so a group may be only a fragment of its pathway.

- Phosphate + N-Ribosylnicotinamide <-> H+ + Nicotinamide + Ribose 1-phosphate in the cytosol. N-Ribosylnicotinamide:orthophosphate ribosyltransferase (EC 2.4.2.1), encoded by SMAR_RS02615 or SMAR_RS03575. KEGG R02294.
- Phosphate + Nicotinate D-ribonucleoside <-> H+ + Niacin + Ribose 1-phosphate in the cytosol. Nicotinate D-ribonucleoside:orthophosphate ribosyltransferase (EC 2.4.2.1), encoded by SMAR_RS02615. KEGG R02295.
- PPi + Nicotinate ribonucleotide <-> PRPP + Niacin in the cytosol. Nicotinate D-ribonucleotide:diphosphate phosphoribosyltransferase (EC 2.4.2.11), encoded by SMAR_RS02320. KEGG R01724.
- H+ + PRPP + Quinolinate -> CO2 + PPi + Nicotinate ribonucleotide in the cytosol. Nicotinate-nucleotide:pyrophosphate phosphoribosyltransferase (carboxylating) (EC 2.4.2.19), no gene assigned. KEGG R03348.
- AMP + 2 H+ + Nicotinate ribonucleotide -> H2O + Deamido-NAD in the cytosol. Deamino-NAD+ nucleotidohydrolase (EC 3.6.1.22, 3.6.1.9), no gene assigned. KEGG R03004.
- ATP + NH3 + Deamido-NAD -> NAD + PPi + AMP + 2 H+ in the cytosol. deamido-NAD+:ammonia ligase (AMP-forming) (EC 6.3.1.5, 6.3.5.1), encoded by SMAR_RS06820. KEGG R00189.
- ATP + Nicotinamide ribonucleotide <-> NAD + PPi in the cytosol. ATP:nicotinamide-nucleotide adenylyltransferase (EC 2.7.7.1, 2.7.7.18), encoded by SMAR_RS07725 and SMAR_RS04850. KEGG R00137.
- ATP + NAD <-> NADP + ADP + H+ in the cytosol. ATP:NAD+ 2'-phosphotransferase (EC 2.7.1.23), encoded by SMAR_RS03705. KEGG R00104.
- O2 + L-Aspartate -> H2O2 + H+ + Iminoaspartate in the cytosol. L-aspartate:oxygen oxidoreductase (EC 1.4.3.16), no gene assigned. KEGG R00481.
- Glycerone-phosphate + Iminoaspartate -> 2 H2O + Phosphate + Quinolinate in the cytosol. glycerone phosphate:iminosuccinate alkyltransferase (cyclizing) (EC 2.5.1.72), no gene assigned. KEGG R04292.